MapMan bin: Amino acid metabolism > biosynthesis > aspartate family > aspartate-derived amino acids > methionine > transsulfuration pathway > cystathionine gamma-synthase
Species: Acer truncatum
Database: MapMan bin assignment (PLAZA 5.0)
Identifier: 4.1.2.2.6.1.1
Parent bin: Amino acid metabolism > biosynthesis > aspartate family > aspartate-derived amino acids > methionine > transsulfuration pathway

Genes assigned to this bin (1):
- Atru.chr8.312
